Riboflavin metabolism - Chlamydia avium
KEGG pathway cav00740
Organism: Chlamydia avium (Prokaryotes > Bacteria > Chlamydiota > Chlamydia)
Derived from the reference map by orthology, which does not show that the pathway is active here.
Class: Metabolism > Metabolism of cofactors and vitamins

[Riboflavin biosynthesis, plants and bacteria, GTP => riboflavin/FMN/FAD (module M00125, partly present)]
Step 1: GTP => 2,5-Diamino-6-(5-phospho-D-ribosylamino)pyrimidin-4(3H)-one. GTP + 4 H2O <=> Formate + 2,5-Diamino-6-(5-phospho-D-ribosylamino)pyrimidin-4(3H)-one + 2 Orthophosphate (R00425, EC 3.5.4.25). Catalysed by 3,4-dihydroxy 2-butanone 4-phosphate synthase / GTP cyclohydrolase II: ribBA (M832_06740).
Step 2: 2,5-Diamino-6-(5-phospho-D-ribosylamino)pyrimidin-4(3H)-one => 5-Amino-6-(5'-phosphoribosylamino)uracil. 2,5-Diamino-6-(5-phospho-D-ribosylamino)pyrimidin-4(3H)-one + H2O <=> 5-Amino-6-(5'-phosphoribosylamino)uracil + Ammonia (R03459, EC 3.5.4.26). Catalysed by diaminohydroxyphosphoribosylaminopyrimidine deaminase / 5-amino-6-(5-phosphoribosylamino)uracil reductase: ribD (M832_06750).
Step 3: 5-Amino-6-(5'-phosphoribosylamino)uracil => 5-Amino-6-(5'-phospho-D-ribitylamino)uracil. 5-Amino-6-(5'-phospho-D-ribitylamino)uracil + NADP+ <=> 5-Amino-6-(5'-phosphoribosylamino)uracil + NADPH + H+ (R03458, EC 1.1.1.193). Catalysed by diaminohydroxyphosphoribosylaminopyrimidine deaminase / 5-amino-6-(5-phosphoribosylamino)uracil reductase: ribD.
Step 4: 5-Amino-6-(5'-phospho-D-ribitylamino)uracil => 5-Amino-6-(1-D-ribitylamino)uracil. Reaction R07280. No gene is listed for this step.
Step 5: New starting compound: D-Ribulose 5-phosphate => L-3,4-Dihydroxybutan-2-one 4-phosphate. D-Ribulose 5-phosphate <=> L-3,4-Dihydroxybutan-2-one 4-phosphate + Formate (R07281, EC 4.1.99.12). Catalysed by 3,4-dihydroxy 2-butanone 4-phosphate synthase / GTP cyclohydrolase II: ribBA.
Step 6: 5-Amino-6-(1-D-ribitylamino)uracil + L-3,4-Dihydroxybutan-2-one 4-phosphate => 6,7-Dimethyl-8-(D-ribityl)lumazine. 5-Amino-6-(1-D-ribitylamino)uracil + L-3,4-Dihydroxybutan-2-one 4-phosphate <=> 6,7-Dimethyl-8-(D-ribityl)lumazine + 2 H2O + Orthophosphate (R04457, EC 2.5.1.78). Catalysed by 6,7-dimethyl-8-ribityllumazine synthase: ribH (M832_06730).
Step 7: 6,7-Dimethyl-8-(D-ribityl)lumazine => Riboflavin. 2 6,7-Dimethyl-8-(D-ribityl)lumazine <=> Riboflavin + 5-Amino-6-(1-D-ribitylamino)uracil (R00066, EC 2.5.1.9). Catalysed by riboflavin synthase: ribE (M832_00440).
Step 8: Riboflavin => FMN. ATP + Riboflavin <=> ADP + FMN (R00549, EC 2.7.1.26). Catalysed by riboflavin kinase / FMN adenylyltransferase: ribF (M832_02740).
Step 9: FMN => FAD. ATP + FMN <=> Diphosphate + FAD (R00161, EC 2.7.7.2). Catalysed by riboflavin kinase / FMN adenylyltransferase: ribF.

[Further reactions]
* Dimethylallyl phosphate + Reduced FMN => Prenylated FMNH2. Dimethylallyl phosphate + Reduced FMN <=> Prenylated FMNH2 + Orthophosphate (R11225, EC 2.5.1.129). Catalysed by flavin prenyltransferase: M832_03320.
